Alpha-ribazole biosynthesis in Streptomyces lasalocidi

Class: Nucleoside biosynthesis. Proteins placed by automatic annotation (unreviewed entries).

Sub-pathway: alpha-ribazole from 5,6-dimethylbenzimidazole
Step 1 of 2: nicotinate-nucleotide--dimethylbenzimidazole phosphoribosyltransferase (EC 2.4.2.21). Genes: cobT (E4U91_06620, A0A4U5WDD8)
  5,6-dimethylbenzimidazole + nicotinate beta-D-ribonucleotide = alpha-ribazole 5'-phosphate + nicotinate + H(+) [RHEA:11196]
